Ether lipid biosynthesis in Vidua chalybeata

Class: Glycerolipid metabolism. Proteins placed by automatic annotation (unreviewed entries).

Member: alkylglycerone-phosphate synthase (EC 2.5.1.26). Genes: Agps_0 (VIDCHA_R01443, A0A851KA65), Agps_1 (VIDCHA_R15216, A0A851L2Q2), Agps_2 (VIDCHA_R15218, A0A851L2S8)
  a long chain fatty alcohol + a 1-acylglycerone 3-phosphate = a 1-O-alkylglycerone 3-phosphate + a long-chain fatty acid + H(+) [RHEA:36171]
